Nitrogen metabolism - Sturnus vulgaris (common starling)
KEGG pathway svg00910
Organism: Sturnus vulgaris (common starling) (Eukaryotes > Animals > Birds > Passeriformes)
Projected from a reference pathway through KEGG orthologs, so not all of it need apply to this organism.
Class: Metabolism > Energy metabolism

[Reactions]
  Ammonia => Carbamoyl phosphate. 2 ATP + Ammonia + CO2 + H2O <=> 2 ADP + Orthophosphate + Carbamoyl phosphate (R00149, EC 6.3.4.16). Catalysed by carbamoyl-phosphate synthase (ammonia): CPS1 (106856551).
  Ammonia => L-Glutamine. ATP + L-Glutamate + Ammonia <=> ADP + Orthophosphate + L-Glutamine (R00253, EC 6.3.1.2). Catalysed by glutamine synthetase: GLUL (106852282), 106855972.
  L-Glutamate <=> Ammonia. L-Glutamate + NAD+ + H2O <=> 2-Oxoglutarate + Ammonia + NADH + H+ (R00243, EC 1.4.1.3). Catalysed by glutamate dehydrogenase (NAD(P)+): GLUD1 (106854209).
  L-Glutamate <=> Ammonia. L-Glutamate + NADP+ + H2O <=> 2-Oxoglutarate + Ammonia + NADPH + H+ (R00248, EC 1.4.1.3). Catalysed by glutamate dehydrogenase (NAD(P)+): GLUD1.
  CO2 => HCO3-. HCO3- + H+ <=> CO2 + H2O (R10092, EC 4.2.1.1). Catalysed by carbonic anhydrase: 106849877, 106849879, 106849880, CA8 (106851254), CA5A (106852091), CA9 (106852741), CA12 (106854925), CA6 (106858874), CA14 (106862328), CA7 (106863208), 106864767; carbonic anhydrase 2: 106849855; carbonic anhydrase 4: CA4 (106856062).
